MapMan bin: Chromatin organisation > nucleosome remodeling > SWI/SNF chromatin remodeling complexes > BAF-type modules > component AN3/GIF
Species: Amborella trichopoda
Database: MapMan bin assignment (PLAZA 5.0)
Identifier: 12.4.1.2.1
Parent bin: Chromatin organisation > nucleosome remodeling > SWI/SNF chromatin remodeling complexes > BAF-type modules

Genes assigned to this bin (1):
- ATR1125G089
